Pathway: Protein export - Marichromatium purpuratum
KEGG pathway mpur03060
Organism: Marichromatium purpuratum (Prokaryotes > Bacteria > other Gammaproteobacteria > Marichromatium)
The steps and any description are KEGG's general ones. This genome's genes are matched to them by orthology.
Only part of this genome's gene assignments is listed here.
Class: Genetic Information Processing > Folding, sorting and degradation

The protein export is the active transport of proteins from the cytoplasm to the exterior of the cell, or to the periplasmic compartment in Gram-negative bacteria. The sec dependent pathway is the general protein export system that transports newly synthesized proteins into or across the cell membrane. The translocation channel is formed from a conserved trimeric membrane protein complex, called the Sec61/SecY complex. The twin-arginine translocation (Tat) pathway is another protein transport system that transports folded proteins in bacteria, archaea, and chloroplasts. Many Tat systems comprise three functionally different membrane proteins, TatA, TatB, and TatC, but TatA and TatE seem to have overlapping functions, with TatA having by far the more important role.

## Genes
  secA (MARPU_14190): preprotein translocase subunit SecA [K03070; EC 7.4.2.8]
  secD (MARPU_13760): preprotein translocase subunit SecD [K03072]
  secF (MARPU_13755): preprotein translocase subunit SecF [K03074]
  secY (MARPU_03820): preprotein translocase subunit SecY [K03076]
  MARPU_08890: signal peptidase I [K03100; EC 3.4.21.89]
  MARPU_11715: peptidase A8 [K03101; EC 3.4.23.36]
  MARPU_15120: signal recognition particle [K03106; EC 3.6.5.4]
  MARPU_15730: cell division protein FtsY [K03110]
